# beta-Lactam resistance - Marinomonas mediterranea
KEGG pathway mme01501
Organism: Marinomonas mediterranea (Prokaryotes > Bacteria > other Gammaproteobacteria > Marinomonas)
Projected from a reference pathway through KEGG orthologs, so not all of it need apply to this organism.
Only part of this genome's gene assignments is listed here.
Class: Human Diseases > Drug resistance: antimicrobial

## Interactions and regulation (reference wiring, genes placed by orthology)
Marme_0885 [bla2] inhibits beta-Lactam antibiotics.
beta-Lactam antibiotics inhibits Marme_2528 [ftsI] and Marme_1442 [tolC]/Marme_1736 [oprM].
beta-Lactam antibiotics indirectly activates Marme_4147 [oppA] group (Marme_4147 [oppA], Marme_4148 [oppB], Marme_4149 [oppC], Marme_4150 [oppD], Marme_4151 [oppF]).

## Genes
Marme_2528: penicillin-binding protein transpeptidase [K03587; EC 3.4.16.4]
Marme_4151: oligopeptide/dipeptide ABC transporter, ATPase subunit [K10823]
Marme_1442: type I secretion outer membrane protein, TolC family [K12340]
Marme_4147: ABC-type transporter, periplasmic subunit [K15580]
Marme_4148: ABC-type transporter, integral membrane subunit [K15581]
Marme_4149: ABC-type transporter, integral membrane subunit [K15582]
Marme_4150: oligopeptide/dipeptide ABC transporter, ATPase subunit [K15583]
Marme_0885: beta-lactamase domain protein [K17837; EC 3.5.2.6]
Marme_1736: outer membrane efflux protein [K18139]
